# Protein homeostasis > protein quality control > ribosome-associated chaperone activities > NAC chaperone heterodimer > subunit alpha

Organism: Brachypodium distachyon
Source: MapMan bin assignment (PLAZA 5.0)

Genes assigned to this bin (3):
- LOC100821920 (nascent polypeptide-associated complex subunit alpha-like protein 1)
- LOC100825644 (nascent polypeptide-associated complex subunit alpha-like protein 1)
- LOC100842994 (nascent polypeptide-associated complex subunit alpha-like protein 2)

Identifier: 19.1.2.1.1
Parent bin: Protein homeostasis > protein quality control > ribosome-associated chaperone activities > NAC chaperone heterodimer
